FMN biosynthesis in Pseudomassariella vexata

Class: Cofactor biosynthesis. Proteins placed by automatic annotation (unreviewed entries).

Sub-pathway: FMN from riboflavin (ATP route)
Step 1 of 1: riboflavin kinase (EC 2.7.1.26). Genes: BCR38DRAFT_439056 (A0A1Y2DTS8), BCR38DRAFT_436676 (A0A1Y2DXL3)
  riboflavin + ATP = FMN + ADP + H(+) [RHEA:14357]
